Coenzyme A biosynthesis in Candidatus Regiella insecticola LSR1

Class: Cofactor biosynthesis. Proteins placed by automatic annotation (unreviewed entries).

Sub-pathway: CoA from (R)-pantothenate
Step 1 of 5: pantothenate kinase (EC 2.7.1.33). Genes: coaA (REG_0274, E0WQT0)
  (R)-pantothenate + ATP = (R)-4'-phosphopantothenate + ADP + H(+) [RHEA:16373]
Step 3 of 5: phosphopantothenoylcysteine decarboxylase (EC 4.1.1.36); phosphopantothenate--cysteine ligase (CTP) (EC 6.3.2.5). Genes: dfp (REG_1493, E0WTW3)
  N-[(R)-4-phosphopantothenoyl]-L-cysteine + H(+) = (R)-4'-phosphopantetheine + CO2 [RHEA:16793]
  (R)-4'-phosphopantothenate + L-cysteine + CTP = N-[(R)-4-phosphopantothenoyl]-L-cysteine + CMP + diphosphate + H(+) [RHEA:19397]
Step 4 of 5: pantetheine-phosphate adenylyltransferase (EC 2.7.7.3). Genes: coaD (REG_1200, E0WT54)
  (R)-4'-phosphopantetheine + ATP + H(+) = 3'-dephospho-CoA + diphosphate [RHEA:19801]
Step 5 of 5: dephospho-CoA kinase (EC 2.7.1.24). Genes: coaE (REG_0226, E0WQP5)
  3'-dephospho-CoA + ATP = ADP + CoA + H(+) [RHEA:18245]
